FTH1
Organism: Equus caballus
Protein name: Ferritin heavy chain

Receptors in cell-cell communication lists:
SCARA5: listed by ConnectomeDB2025; inferred from the human pair; PMID 32907880